Retinol metabolism - Lethenteron reissneri (Far Eastern brook lamprey)
KEGG pathway lrj00830
Organism: Lethenteron reissneri (Far Eastern brook lamprey) (Eukaryotes > Animals > other Vertebrates > Jawless fishes)
The steps and any description are KEGG's general ones. This genome's genes are matched to them by orthology.
Class: Metabolism > Metabolism of cofactors and vitamins

## Reactions
  beta-Carotene => Retinal. beta-Carotene + Oxygen <=> 2 Retinal (R00032, EC 1.13.11.63). Catalysed by beta-carotene 15,15'-dioxygenase: 133350937, 133354821, BCO1 (133357924).
  Retinal => Retinoate. Retinal + NAD+ + H2O <=> Retinoate + NADH + H+ (R02123, EC 1.2.1.36). Catalysed by retinal dehydrogenase: 133346696, 133354081.
  Retinoate => all-trans-Retinoyl-beta-glucuronide. Retinoate + UDP-glucuronate <=> all-trans-Retinoyl-beta-glucuronide + UDP (R02902, EC 2.4.1.17). Catalysed by glucuronosyltransferase: 133339451, 133339454, 133339455, 133344980, 133345224, 133345390.
  Retinoate => all-trans-18-Hydroxyretinoic acid. Retinoate + [Reduced NADPH---hemoprotein reductase] + Oxygen <=> all-trans-18-Hydroxyretinoic acid + [Oxidized NADPH---hemoprotein reductase] + H2O (R08390, EC 1.14.14.1, 1.14.14.-). Catalysed by cytochrome P450 family 2 subfamily C: 133341215, 133341226; cytochrome P450 family 3 subfamily A: 133340949, 133340950, 133340951, 133340952, 133346278; cytochrome P450 family 26 subfamily A: 133345588; cytochrome P450 family 26 subfamily B: 133345591; cytochrome P450 family 26 subfamily C: 133343273.
  Retinoate => all-trans-5,6-Epoxyretinoic acid. Retinoate + NADPH + H+ + Oxygen <=> all-trans-5,6-Epoxyretinoic acid + NADP+ + H2O (R08391, EC 1.14.14.1). Catalysed by cytochrome P450 family 3 subfamily A: 133340949, 133340950, 133340951, 133340952, 133346278.
  Retinoate => all-trans-4-Hydroxyretinoic acid. Retinoate + [Reduced NADPH---hemoprotein reductase] + Oxygen <=> all-trans-4-Hydroxyretinoic acid + [Oxidized NADPH---hemoprotein reductase] + H2O (R08392, EC 1.14.14.1, 1.14.14.-). Catalysed by cytochrome P450 family 2 subfamily C: 133341215, 133341226; cytochrome P450 family 3 subfamily A: 133340949, 133340950, 133340951, 133340952, 133346278; cytochrome P450 family 26 subfamily A: 133345588; cytochrome P450 family 26 subfamily B: 133345591; cytochrome P450 family 26 subfamily C: 133343273.
  11-cis-Retinal <=> 11-cis-Retinol. 11-cis-Retinol + NAD+ <=> 11-cis-Retinal + NADH + H+ (R03048, EC 1.1.1.-). Catalysed by retinol dehydrogenase 10: 133344126.
  11-cis-Retinol => 11-cis-Retinyl palmitate. Palmitoyl-CoA + 11-cis-Retinol <=> CoA + 11-cis-Retinyl palmitate (R08381, EC 2.3.1.76). Catalysed by diacylglycerol O-acyltransferase 1: DGAT1 (133355995).
  11-cis-Retinol => 11-cis-Retinyl palmitate. Palmitoylphosphatidylcholine + 11-cis-Retinol <=> 11-cis-Retinyl palmitate + 2-Acyl-sn-glycero-3-phosphocholine (R08389, EC 2.3.1.135). Catalysed by phosphatidylcholine-retinol O-acyltransferase: LRAT (133342944), 133359538.
  11-cis-Retinal <=> 11-cis-Retinol. 11-cis-Retinol + NADP+ <=> 11-cis-Retinal + NADPH + H+ (R08380, EC 1.1.1.-). Catalysed by retinol dehydrogenase 10: 133344126.
  9-cis-Retinal => 9-cis-Retinoic acid. 9-cis-Retinal + NAD+ + H2O <=> 9-cis-Retinoic acid + NADH + H+ (R08385, EC 1.2.1.36). Catalysed by retinal dehydrogenase: 133346696, 133354081.
  9-cis-Retinol <=> 9-cis-Retinal. 9-cis-Retinol + NADP+ <=> 9-cis-Retinal + NADPH + H+ (R08383, EC 1.1.1.-). Catalysed by retinol dehydrogenase 12: 133341477, 133346690, 133360901, 133360909.
  Retinol <=> Retinal. Retinol + NAD+ <=> Retinal + NADH + H+ (R02124, EC 1.1.1.1, 1.1.1.105). Catalysed by S-(hydroxymethyl)glutathione dehydrogenase / alcohol dehydrogenase: ADH5 (133354362); all-trans-retinol dehydrogenase (NAD+): SDR16C5 (133349166).
  Retinol => Retinyl ester. Acyl-CoA + Retinol <=> CoA + Retinyl ester (R02366, EC 2.3.1.76). Catalysed by diacylglycerol O-acyltransferase 1: DGAT1.
  Retinyl ester => Retinol. Retinyl palmitate + H2O <=> Retinol + Hexadecanoic acid (R02368, EC 3.1.1.-). Catalysed by patatin-like phospholipase domain-containing protein 4: 133353786, 133358527, 133358528.
  Retinol <=> Retinyl palmitate. Palmitoyl-CoA + Retinol <=> CoA + Retinyl palmitate (R02367, EC 2.3.1.76). Catalysed by diacylglycerol O-acyltransferase 1: DGAT1.
  Retinol => all-trans-13,14-Dihydroretinol. all-trans-13,14-Dihydroretinol + Acceptor <=> Retinol + Reduced acceptor (R07163, EC 1.3.99.23). Catalysed by all-trans-retinol 13,14-reductase: RETSAT (133344556).
  Retinol <=> Retinal. Retinol + NADP+ <=> Retinal + NADPH + H+ (R08379, EC 1.1.1.300, 1.1.1.-). Catalysed by short-chain dehydrogenase/reductase 3: DHRS3 (133352398); retinol dehydrogenase 10: 133344126; retinol dehydrogenase 12: 133341477, 133346690, 133360901, 133360909; retinol dehydrogenase 13: RDH13 (133347357).
  Retinol => Retinyl ester. Phosphatidylcholine + Retinol <=> 2-Acyl-sn-glycero-3-phosphocholine + Retinyl ester (R08387, EC 2.3.1.135). Catalysed by phosphatidylcholine-retinol O-acyltransferase: LRAT, 133359538.
  Retinyl ester => 11-cis-Retinol. Retinyl ester + H2O <=> 11-cis-Retinol + Fatty acid (R08388, EC 3.1.1.64). Catalysed by retinoid isomerohydrolase / lutein isomerase: RPE65 (133351951).
  Retinol => all-trans-3,4-Didehydroretinol. Retinol + 2 Reduced adrenal ferredoxin + 2 H+ + Oxygen <=> all-trans-3,4-Didehydroretinol + 2 Oxidized adrenal ferredoxin + 2 H2O (R11952, EC 1.14.19.53). Catalysed by all-trans-retinol 3,4-desaturase: 133349759.
